Pentose phosphate pathway in Pseudonocardia sp. EC080619-01
Subsystem of KBase model GCF_001420995.1, a genome-scale metabolic model of Pseudonocardia sp. EC080619-01. It holds 19 reactions and 32 genes.
The model file names no subsystems; reactions are grouped by the subsystem or pathway that their identifiers have in BiGG, VMH, KEGG or MetaCyc, so a group may be only a fragment of its pathway.

reaction | equation | compartment | EC | gene rule | PMID
rxn01108_c0: beta-D-Glucose:NAD+ 1-oxoreductase | NAD + beta-D-Glucose <=> NADH + H+ + Gluconolactone | cytosol | 1.1.1.118, 1.1.1.47 | AD017_RS27140 | -
rxn01109_c0: beta-D-Glucose:NADP+ 1-oxoreductase | NADP + beta-D-Glucose <=> NADPH + H+ + Gluconolactone | cytosol | 1.1.1.119, 1.1.1.47 | AD017_RS27140 | -
rxn01107_c0: D-Glucono-1,5-lactone lactonohydrolase | H2O + Gluconolactone => H+ + GLCN | cytosol | 3.1.1.17 | AD017_RS28565 and AD017_RS27190 and AD017_RS18350 | -
rxn01275_c0: ATP:D-Gluconate 6-phosphotransferase | ATP + GLCN <=> ADP + H+ + 6-Phospho-D-gluconate | cytosol | 2.7.1.12 | AD017_RS08295 and AD017_RS26995 | -
rxn01477_c0: 6-Phospho-D-gluconate hydro-lyase(2-dehydro-3-deoxy-6-phospho-D-gluconate-forming) | 6-Phospho-D-gluconate => H2O + 2-Keto-3-deoxy-6-phosphogluconate | cytosol | 4.2.1.12 | AD017_RS00010 | -
rxn03884_c0: 2-dehydro-3-deoxy-D-gluconate-6-phosphate D-glyceraldehyde-3-phosphate-lyase | 2-Keto-3-deoxy-6-phosphogluconate <=> Pyruvate + Glyceraldehyde3-phosphate | cytosol | 4.1.2.-, 4.1.2.14 | AD017_RS00005 and AD017_RS25205 | -
rxn01333_c0: sedoheptulose-7-phosphate:D-glyceraldehyde-3-phosphate glyceronetransferase | Glyceraldehyde3-phosphate + Sedoheptulose7-phosphate <=> D-fructose-6-phosphate + D-Erythrose4-phosphate | cytosol | 2.2.1.2 | AD017_RS24825 | -
rxn00784_c0: 2-deoxy-D-ribose-5-phosphate acetaldehyde-lyase (D-glyceraldehyde-3-phosphate-forming) | deoxyribose-5-phosphate <=> Acetaldehyde + Glyceraldehyde3-phosphate | cytosol | 4.1.2.4 | AD017_RS13215 | -
rxn01200_c0: Sedoheptulose-7-phosphate:D-glyceraldehyde-3-phosphate glycolaldehyde transferase | Glyceraldehyde3-phosphate + Sedoheptulose7-phosphate <=> ribose-5-phosphate + D-Xylulose5-phosphate | cytosol | 2.2.1.1 | (AD017_RS00530 and AD017_RS24830) or AD017_RS08555 or AD017_RS08560 | -
rxn00777_c0: D-ribose-5-phosphate aldose-ketose-isomerase | ribose-5-phosphate <=> D-Ribulose5-phosphate | cytosol | 5.3.1.6 | AD017_RS11330 and AD017_RS19945 and AD017_RS00575 | -
rxn01116_c0: D-Ribulose-5-phosphate 3-epimerase | D-Ribulose5-phosphate <=> D-Xylulose5-phosphate | cytosol | 5.1.3.1 | AD017_RS00540 and AD017_RS24695 | -
rxn03643_c0: D-arabino-hex-3-ulose-6-phosphate formaldehyde-lyase (D-ribulose-5-phosphate-forming) | Formaldehyde + D-Ribulose5-phosphate <=> D-arabino-6-Phospho-hex-3-ulose | cytosol | 4.1.2.43 | AD017_RS00535 and AD017_RS00495 | -
rxn00772_c0: ATP:D-ribose 5-phosphotransferase | ATP + D-Ribose <=> ADP + H+ + ribose-5-phosphate | cytosol | 2.7.1.15 | AD017_RS02935 | -
rxn00770_c0: ATP:D-ribose-5-phosphate diphosphotransferase | ATP + ribose-5-phosphate <=> AMP + H+ + PRPP | cytosol | 2.7.6.1 | AD017_RS09775 | -
rxn01123_c0: ATP:2-dehydro-3-deoxy-D-gluconate 6-phosphotransferase | ATP + 2-keto-3-deoxygluconate <=> ADP + H+ + 2-Keto-3-deoxy-6-phosphogluconate | cytosol | 2.7.1.178, 2.7.1.45 | AD017_RS09700 and AD017_RS20705 | -
rxn01115_c0: 6-Phospho-D-gluconate:NADP+ 2-oxidoreductase (decarboxylating) | NADP + 6-Phospho-D-gluconate => NADPH + CO2 + D-Ribulose5-phosphate | cytosol | 1.1.1.351, 1.1.1.44 | AD017_RS13380 and AD017_RS06665 | -
rxn01987_c0: Deoxyribokinase | ADP + H+ + deoxyribose-5-phosphate <=> ATP + Thyminose | cytosol | 2.7.1.15 | AD017_RS02935 | -
rxn01975_c0: beta-D-Glucose-6-phosphate:NADP+ 1-oxoreductase | NADP + beta-D-Glucose 6-phosphate <=> NADPH + H+ + 6-phospho-D-glucono-1-5-lactone | cytosol | 1.1.1.49 | AD017_RS24815 and AD017_RS09850 and AD017_RS00030 | -
rxn01476_c0: 6-Phospho-D-glucono-1,5-lactone lactonohydrolase | H2O + 6-phospho-D-glucono-1-5-lactone => H+ + 6-Phospho-D-gluconate | cytosol | 3.1.1.31 | AD017_RS24805 | -